MapMan bin: Redox homeostasis > ascorbate-based redox regulation > ascorbate metabolism > L-galactose biosynthesis pathway > L-galactose-1-phosphate phosphatase (VTC4)
Species: Oryza sativa Kitaake
Database: MapMan bin assignment (PLAZA 5.0)
Identifier: 10.5.6.1.6
Parent bin: Redox homeostasis > ascorbate-based redox regulation > ascorbate metabolism > L-galactose biosynthesis pathway

Genes assigned to this bin (1):
- OsKitaake03g242900
